Membrane Lipid Metabolism in Nocardiopsis dassonvillei subsp dassonvillei DSM 43111
Subsystem of EMBL GEMs Nocardiopsis dassonvillei subsp dassonvillei DSM 43111, a genome-scale metabolic model of Nocardiopsis dassonvillei subsp dassonvillei DSM 43111. It holds 51 reactions and 24 genes.
The model file names no subsystems; reactions are grouped by the subsystem or pathway that their identifiers have in BiGG, VMH, KEGG or MetaCyc, so a group may be only a fragment of its pathway.

1. Acyl-CoA dehydrogenase (butanoyl-CoA) (ACOAD1f), EC 1.3.99.3
   Butanoyl-CoA + FAD <=> Crotonoyl-CoA + FADH2  (cytosol)
   Genes: WP_013152618.1 or ACSUPP_RS15195 or ACSUPP_RS13950 or ACSUPP_RS10110 or WP_041552420.1

2. 3-hydroxyacyl-CoA dehydratase (3-hydroxybutanoyl-CoA) (ECOAH1), EC 4.2.1.55
   (S)-3-Hydroxybutanoyl-CoA <=> Crotonoyl-CoA + H2O  (cytosol)
   Genes: ACSUPP_RS06665 or ACSUPP_RS01515 or ACSUPP_RS23400 or WP_013153819.1 or WP_013153855.1

3. Acyl-CoA dehydrogenase (hexanoyl-CoA) (ACOAD2f), EC 1.3.99.3
   FAD + Hexanoyl-CoA (n-C6:0CoA) <=> FADH2 + Trans-Hex-2-enoyl-CoA  (cytosol)
   Genes: WP_013152618.1 or ACSUPP_RS15195 or ACSUPP_RS13950 or ACSUPP_RS10110 or WP_041552420.1

4. 3-hydroxyacyl-CoA dehydratase (3-hydroxyhexanoyl-CoA) (ECOAH2), EC 4.2.1.74
   (S)-3-Hydroxyhexanoyl-CoA <=> H2O + Trans-Hex-2-enoyl-CoA  (cytosol)
   Genes: ACSUPP_RS06665 or ACSUPP_RS02510 or ACSUPP_RS01515 or ACSUPP_RS23400 or WP_013153819.1 or WP_013153855.1

5. Acyl-CoA dehydrogenase (octanoyl-CoA) (ACOAD3f), EC 1.3.99.3
   FAD + Octanoyl-CoA (n-C8:0CoA) <=> FADH2 + Trans-Oct-2-enoyl-CoA  (cytosol)
   Genes: WP_013152618.1 or ACSUPP_RS13950 or ACSUPP_RS10110 or WP_041552420.1

6. 3-hydroxyacyl-CoA dehydratase (3-hydroxyoctanoyl-CoA) (ECOAH3), EC 4.2.1.74
   (S)-3-Hydroxyoctanoyl-CoA <=> H2O + Trans-Oct-2-enoyl-CoA  (cytosol)
   Genes: ACSUPP_RS06665 or ACSUPP_RS02510 or ACSUPP_RS01515 or ACSUPP_RS23400 or WP_013153819.1 or WP_013153855.1

7. Acyl-CoA dehydrogenase (dodecanoyl-CoA) (ACOAD5f), EC 1.3.99.3
   Dodecanoyl-CoA (n-C12:0CoA) + FAD => Trans-Dodec-2-enoyl-CoA + FADH2  (cytosol)
   Genes: WP_013152618.1 or ACSUPP_RS13950 or ACSUPP_RS10110 or WP_041552420.1

8. 3-hydroxyacyl-CoA dehydratase (3-hydroxydodecanoyl-CoA) (ECOAH5), EC 4.2.1.74
   (S)-3-Hydroxydodecanoyl-CoA <=> Trans-Dodec-2-enoyl-CoA + H2O  (cytosol)
   Genes: ACSUPP_RS06665 or ACSUPP_RS01515 or ACSUPP_RS23400 or WP_013153819.1 or WP_013153855.1

9. Acyl-CoA dehydrogenase (tetradecanoyl-CoA) (ACOAD6f), EC 1.3.99.3
   FAD + Tetradecanoyl-CoA (n-C14:0CoA) <=> FADH2 + Trans-Tetradec-2-enoyl-CoA  (cytosol)
   Genes: WP_013152618.1 or ACSUPP_RS13950 or ACSUPP_RS10110 or WP_041552420.1

10. 3-cis-2-trans-enoyl-CoA isomerase (CTECOAI6), EC 5.3.3.8
   Tetradecenoyl-CoA (n-C14:1CoA) <=> Trans-Tetradec-2-enoyl-CoA  (cytosol)
   Genes: ACSUPP_RS06665 or ACSUPP_RS01515 or ACSUPP_RS23400 or WP_013153819.1 or WP_013153855.1

11. 3-hydroxyacyl-CoA dehydratase (3-hydroxytetradecanoyl-CoA) (ECOAH6), EC 4.2.1.74
   (S)-3-Hydroxytetradecanoyl-CoA <=> H2O + Trans-Tetradec-2-enoyl-CoA  (cytosol)
   Genes: ACSUPP_RS06665 or ACSUPP_RS02510 or ACSUPP_RS01515 or ACSUPP_RS23400 or WP_013153819.1 or WP_013153855.1

12. Acyl-CoA dehydrogenase (octadecanoyl-CoA) (ACOAD8f)
   FAD + Stearoyl-CoA (n-C18:0CoA) <=> FADH2 + Trans-Octadec-2-enoyl-CoA  (cytosol)
   Genes: WP_013152618.1 or ACSUPP_RS13950 or ACSUPP_RS10110 or WP_041552420.1

13. 3-cis-2-trans-enoyl-CoA isomerase (CTECOAI8), EC 5.3.3.8
   Octadecenoyl-CoA (n-C18:1CoA) <=> Trans-Octadec-2-enoyl-CoA  (cytosol)
   Genes: ACSUPP_RS06665 or ACSUPP_RS01515 or ACSUPP_RS23400 or WP_013153819.1 or WP_013153855.1

14. 3-hydroxyacyl-CoA dehydratase (3-hydroxyoctadecanoyl-CoA) (ECOAH8), EC 4.2.1.134
   (S)-3-Hydroxyoctadecanoyl-CoA <=> H2O + Trans-Octadec-2-enoyl-CoA  (cytosol)
   Genes: ACSUPP_RS06665 or ACSUPP_RS01515 or ACSUPP_RS23400 or WP_013153819.1 or WP_013153855.1

15. 3-cis-2-trans-enoyl-CoA isomerase (CTECOAI7), EC 5.3.3.8
   Hexadecenoyl-CoA (n-C16:1CoA) <=> Trans-Hexadec-2-enoyl-CoA  (cytosol)
   Genes: ACSUPP_RS06665 or ACSUPP_RS01515 or ACSUPP_RS23400 or WP_013153819.1 or WP_013153855.1

16. Acyl-CoA dehydrogenase (hexadecanoyl-CoA) (ACOAD7f), EC 1.3.99.3
   FAD + Palmitoyl-CoA (n-C16:0CoA) <=> FADH2 + Trans-Hexadec-2-enoyl-CoA  (cytosol)
   Genes: WP_013152618.1 or ACSUPP_RS13950 or ACSUPP_RS10110 or WP_041552420.1

17. 3-hydroxyacyl-CoA dehydratase (3-hydroxyhexadecanoyl-CoA) (ECOAH7), EC 4.2.1.74
   (S)-3-Hydroxyhexadecanoyl-CoA <=> H2O + Trans-Hexadec-2-enoyl-CoA  (cytosol)
   Genes: ACSUPP_RS06665 or ACSUPP_RS02510 or ACSUPP_RS01515 or ACSUPP_RS23400 or WP_013153819.1 or WP_013153855.1

18. Acetyl-CoA C-acetyltransferase (ACACT1r), EC 2.3.1.9
   2 Acetyl-CoA <=> Acetoacetyl-CoA + CoA  (cytosol)
   Genes: ACSUPP_RS07520 or WP_013151412.1 or ACSUPP_RS23395

19. 3-hydroxyacyl-CoA dehydrogenase (acetoacetyl-CoA) (HACD1), EC 1.1.1.35
   Acetoacetyl-CoA + H+ + NADH <=> (S)-3-Hydroxybutanoyl-CoA + NAD+  (cytosol)
   Genes: ACSUPP_RS06170 or WP_013153510.1 or WP_013153855.1

20. 3-hydroxyacyl-CoA dehydrogenase (acetoacetyl-CoA) (HACD1i), EC 1.1.1.35
   (S)-3-Hydroxybutanoyl-CoA + NAD+ => Acetoacetyl-CoA + H+ + NADH  (cytosol)
   Genes: WP_013153855.1 or WP_013156150.1

21. 3-ketoacyl-CoA thiolase (KAT1), EC 2.3.1.9
   Acetoacetyl-CoA + CoA => 2 Acetyl-CoA  (cytosol)
   Genes: ACSUPP_RS07520

22. Acetyl-CoA C-acyltransferase (butanoyl-CoA) (r) (ACACT2r), EC 2.3.1.9
   Acetyl-CoA + Butanoyl-CoA <=> 3-Oxohexanoyl-CoA + CoA  (cytosol)
   Genes: ACSUPP_RS07520

23. 3-hydroxyacyl-CoA dehydrogenase (3-oxohexanoyl-CoA) (HACD2), EC 1.1.1.35
   3-Oxohexanoyl-CoA + H+ + NADH <=> (S)-3-Hydroxyhexanoyl-CoA + NAD+  (cytosol)
   Genes: ACSUPP_RS06170 or WP_013153510.1 or WP_013153855.1

24. 3-hydroxyacyl-CoA dehydrogenase (3-oxohexanoyl-CoA) (HACD2i), EC 1.1.1.35
   (S)-3-Hydroxyhexanoyl-CoA + NAD+ => 3-Oxohexanoyl-CoA + H+ + NADH  (cytosol)
   Genes: WP_013153855.1 or WP_013156150.1

25. Acetyl-CoA C-acyltransferase (hexanoyl-CoA) (r) (ACACT3r), EC 2.3.1.9
   Acetyl-CoA + Hexanoyl-CoA (n-C6:0CoA) <=> 3-Oxooctanoyl-CoA + CoA  (cytosol)
   Genes: ACSUPP_RS07520

26. 3-hydroxyacyl-CoA dehydrogenase (3-oxooctanoyl-CoA) (HACD3), EC 1.1.1.35
   3-Oxooctanoyl-CoA + H+ + NADH <=> (S)-3-Hydroxyoctanoyl-CoA + NAD+  (cytosol)
   Genes: ACSUPP_RS06170 or WP_013153510.1 or WP_013153855.1

27. 3-hydroxyacyl-CoA dehydrogenase (3-oxooctanoyl-CoA) (HACD3i), EC 1.1.1.35
   (S)-3-Hydroxyoctanoyl-CoA + NAD+ => 3-Oxooctanoyl-CoA + H+ + NADH  (cytosol)
   Genes: WP_013153855.1 or WP_013156150.1

28. Acetyl-CoA C-acyltransferase (octanoyl-CoA) (r) (ACACT4r), EC 2.3.1.9
   Acetyl-CoA + Octanoyl-CoA (n-C8:0CoA) <=> 3-Oxodecanoyl-CoA + CoA  (cytosol)
   Genes: ACSUPP_RS07520

29. 3-hydroxyacyl-CoA dehydrogenase (3-oxodecanoyl-CoA) (HACD4), EC 1.1.1.35
   3-Oxodecanoyl-CoA + H+ + NADH <=> (S)-3-Hydroxydecanoyl-CoA + NAD+  (cytosol)
   Genes: ACSUPP_RS06170 or WP_013153510.1 or WP_013153855.1

30. 3-hydroxyacyl-CoA dehydratase (3-hydroxydecanoyl-CoA) (ECOAH4), EC 4.2.1.74
   (S)-3-Hydroxydecanoyl-CoA <=> Trans-Dec-2-enoyl-CoA + H2O  (cytosol)
   Genes: ACSUPP_RS06665 or ACSUPP_RS02510 or ACSUPP_RS01515 or ACSUPP_RS23400 or WP_013153819.1 or WP_013153855.1

31. Acyl-CoA dehydrogenase (decanoyl-CoA) (ACOAD4f), EC 1.3.99.3
   Decanoyl-CoA (n-C10:0CoA) + FAD <=> Trans-Dec-2-enoyl-CoA + FADH2  (cytosol)
   Genes: WP_013152618.1 or ACSUPP_RS13950 or ACSUPP_RS10110 or WP_041552420.1

32. 3-hydroxyacyl-CoA dehydrogenase (3-oxodecanoyl-CoA) (HACD4i), EC 1.1.1.35
   (S)-3-Hydroxydecanoyl-CoA + NAD+ => 3-Oxodecanoyl-CoA + H+ + NADH  (cytosol)
   Genes: WP_013153855.1 or WP_013156150.1

33. Acetyl-CoA C-acyltransferase (dodecanoyl-CoA) (r) (ACACT6r), EC 2.3.1.9
   Acetyl-CoA + Dodecanoyl-CoA (n-C12:0CoA) <=> 3-Oxotetradecanoyl-CoA + CoA  (cytosol)
   Genes: ACSUPP_RS07520

34. 3-hydroxyacyl-CoA dehydrogenase (3-oxotetradecanoyl-CoA) (HACD6), EC 1.1.1.35
   3-Oxotetradecanoyl-CoA + H+ + NADH <=> (S)-3-Hydroxytetradecanoyl-CoA + NAD+  (cytosol)
   Genes: ACSUPP_RS06170 or WP_013153510.1 or WP_013153855.1

35. 3-hydroxyacyl-CoA dehydrogenase (3-oxotetradecanoyl-CoA) (HACD6i), EC 1.1.1.35
   (S)-3-Hydroxytetradecanoyl-CoA + NAD+ => 3-Oxotetradecanoyl-CoA + H+ + NADH  (cytosol)
   Genes: WP_013153855.1 or WP_013156150.1

36. Acetyl-CoA C-acyltransferase (tetradecanoyl-CoA) (r) (ACACT7r), EC 2.3.1.9
   Acetyl-CoA + Tetradecanoyl-CoA (n-C14:0CoA) <=> 3-Oxohexadecanoyl-CoA + CoA  (cytosol)
   Genes: ACSUPP_RS07520

37. 3-hydroxyacyl-CoA dehydrogenase (3-oxohexadecanoyl-CoA) (HACD7), EC 1.1.1.35
   3-Oxohexadecanoyl-CoA + H+ + NADH <=> (S)-3-Hydroxyhexadecanoyl-CoA + NAD+  (cytosol)
   Genes: ACSUPP_RS06170 or WP_013153510.1 or WP_013153855.1

38. 3-hydroxyacyl-CoA dehydrogenase (3-oxohexadecanoyl-CoA) (HACD7i), EC 1.1.1.35
   (S)-3-Hydroxyhexadecanoyl-CoA + NAD+ => 3-Oxohexadecanoyl-CoA + H+ + NADH  (cytosol)
   Genes: WP_013153855.1 or WP_013156150.1

39. Acetyl-CoA acyltransferase (hexadecanoyl-CoA), (r) (ACACT8r)
   3-Oxooctadecanoyl-CoA + CoA <=> Acetyl-CoA + Palmitoyl-CoA (n-C16:0CoA)  (cytosol)
   Genes: ACSUPP_RS07520

40. Acetyl-CoA carboxylase (ACCOAC), EC 6.4.1.2
   Acetyl-CoA + ATP + Bicarbonate => ADP + H+ + Malonyl-CoA + Phosphate  (cytosol)
   Genes: WP_013153630.1 and ACSUPP_RS16300

41. Malonyl-CoA-ACP transacylase (MCOATA), EC 2.3.1.86
   Acyl carrier protein + Malonyl-CoA <=> CoA + Malonyl-[acyl-carrier protein]  (cytosol)
   Genes: WP_013153966.1

42. Beta-ketoacyl-ACP synthase (KAS14), EC 2.3.1.86
   Acetyl-ACP + H+ + Malonyl-[acyl-carrier protein] => Acyl carrier protein + Acetoacetyl-ACP + CO2  (cytosol)
   Genes: fabF or ACSUPP_RS19090 or ACSUPP_RS14670

43. Acetyl-CoA ACP transacylase (ACOATA), EC 2.3.1.86
   Acyl carrier protein + Acetyl-CoA <=> Acetyl-ACP + CoA  (cytosol)
   Genes: fabF or ACSUPP_RS19090 or ACSUPP_RS14670

44. Beta-ketoacyl-ACP synthase (2) (KAS15), EC 2.3.1.180
   Acetyl-CoA + H+ + Malonyl-[acyl-carrier protein] => Acetoacetyl-ACP + CO2 + CoA  (cytosol)
   Genes: fabF or ACSUPP_RS19090

45. 3-hydroxy-myristoyl-ACP synthesis (KAS16)
   Dodecanoyl-ACP (n-C12:0ACP) + 2 H+ + Malonyl-[acyl-carrier protein] + NADPH => (R)-3-Hydroxytetradecanoyl-[acyl-carrier protein] + Acyl carrier protein + CO2 + NADP+  (cytosol)
   Genes: fabF and WP_081461691.1

46. Malonyl-ACP decarboxylase (MACPD), EC 4.1.1.87
   H+ + Malonyl-[acyl-carrier protein] => Acetyl-ACP + CO2  (cytosol)
   Genes: fabF or ACSUPP_RS19090

47. Acetyl-CoA C-acyltransferase (decanoyl-CoA) (r) (ACACT5r), EC 2.3.1.9
   3-Oxododecanoyl-CoA + CoA => Acetyl-CoA + Decanoyl-CoA (n-C10:0CoA)  (cytosol)
   Genes: ACSUPP_RS07520

48. 3-hydroxyacyl-CoA dehydrogenase (3-oxododecanoyl-CoA) (HACD5), EC 1.1.1.35
   3-Oxododecanoyl-CoA + H+ + NADH <=> (S)-3-Hydroxydodecanoyl-CoA + NAD+  (cytosol)
   Genes: ACSUPP_RS06170 or WP_013153510.1 or WP_013153855.1

49. 3-hydroxyacyl-CoA dehydrogenase (3-oxododecanoyl-CoA) (HACD5i), EC 1.1.1.35
   (S)-3-Hydroxydodecanoyl-CoA + NAD+ => 3-Oxododecanoyl-CoA + H+ + NADH  (cytosol)
   Genes: WP_013153855.1 or WP_013156150.1

50. 3-hydroxyacyl-CoA dehydrogenase (3-oxooctadecanoyl-CoA), peroxisomal (HACD8), EC 1.1.1.35
   3-Oxooctadecanoyl-CoA + H+ + NADH <=> (S)-3-Hydroxyoctadecanoyl-CoA + NAD+  (cytosol)
   Genes: ACSUPP_RS06170 or WP_013153510.1 or WP_013153855.1

51. 3-hydroxyacyl-CoA dehydrogenase (3-oxooctadecanoyl-CoA) (HACD8i), EC 1.1.1.35
   (S)-3-Hydroxyoctadecanoyl-CoA + NAD+ => 3-Oxooctadecanoyl-CoA + H+ + NADH  (cytosol)
   Genes: WP_013153855.1